Protein lipoylation via exogenous pathway in Bison bison bison

Class: Protein modification. Proteins placed by automatic annotation (unreviewed entries).

Sub-pathway: protein N(6)-(lipoyl)lysine from lipoate
Step 2 of 2: lipoyl amidotransferase (EC 2.3.1.200). Genes: LIPT1 (A0A6P3G889)
  N(6)-[(R)-lipoyl]-L-lysyl-[glycine-cleavage complex H protein] + L-lysyl-[lipoyl-carrier protein] = L-lysyl-[glycine-cleavage complex H protein] + N(6)-[(R)-lipoyl]-L-lysyl-[lipoyl-carrier protein] [RHEA:16413]
  (R)-lipoyl-5'-AMP + L-lysyl-[lipoyl-carrier protein] = N(6)-[(R)-lipoyl]-L-lysyl-[lipoyl-carrier protein] + AMP + 2 H(+) [RHEA:20473]
